Pathway: Glyoxylate and dicarboxylate metabolism - Muntiacus reevesi (Reeves' muntjac)
KEGG pathway mree00630
Organism: Muntiacus reevesi (Reeves' muntjac) (Eukaryotes > Animals > Mammals > Artiodactyla)
Derived from the reference map by orthology, which does not show that the pathway is active here.
Class: Metabolism > Carbohydrate metabolism

[Propanoyl-CoA metabolism, propanoyl-CoA => succinyl-CoA (module M00741, complete in this genome)]
(1) Propanoyl-CoA => (S)-Methylmalonyl-CoA. ATP + Propanoyl-CoA + HCO3- <=> ADP + Orthophosphate + (S)-Methylmalonyl-CoA (R01859, EC 6.4.1.3). Catalysed by propionyl-CoA carboxylase alpha subunit: PCCA (136144305); propionyl-CoA carboxylase beta subunit: PCCB (136173130).
(2) (S)-Methylmalonyl-CoA => (R)-Methylmalonyl-CoA. (R)-Methylmalonyl-CoA <=> (S)-Methylmalonyl-CoA (R02765, EC 5.1.99.1). Catalysed by methylmalonyl-CoA/ethylmalonyl-CoA epimerase: MCEE (136147251).
(3) (R)-Methylmalonyl-CoA <=> Succinyl-CoA (R00833, EC 5.4.99.2). Catalysed by methylmalonyl-CoA mutase: MMUT (136151428).

[Photorespiration (module M00532, partly present)]
(1) D-Ribulose 1,5-bisphosphate => 2-Phosphoglycolate + 3-Phospho-D-glycerate. Reaction R03140. No gene is listed for this step.
(2) 2-Phosphoglycolate => Glycolate. 2-Phosphoglycolate + H2O <=> Glycolate + Orthophosphate (R01334, EC 3.1.3.18). Catalysed by phosphoglycolate phosphatase: PGP (136160435).
(3) Glycolate + Oxygen <=> Glyoxylate + Hydrogen peroxide (R00475, EC 1.1.3.15). Catalysed by (S)-2-hydroxy-acid oxidase: HAO2 (136146921), HAO1 (136157872).
(4) Hydrogen peroxide => Oxygen. 2 Hydrogen peroxide <=> Oxygen + 2 H2O (R00009, EC 1.11.1.6). Catalysed by catalase: CAT (136174088).
(5) From the product of step 3: Glyoxylate + L-Glutamate => 2-Oxoglutarate + Glycine. Glycine + 2-Oxoglutarate <=> Glyoxylate + L-Glutamate (R00372, EC 2.6.1.44). Catalysed by alanine-glyoxylate transaminase / (R)-3-amino-2-methylpropionate-pyruvate transaminase: AGXT2 (136146619); alanine-glyoxylate transaminase / serine-glyoxylate transaminase / serine-pyruvate transaminase: AGXT (136165130).
* Alternative to step 5: Glyoxylate => Glycine. L-Alanine + Glyoxylate <=> Pyruvate + Glycine (R00369, EC 2.6.1.44). Catalysed by alanine-glyoxylate transaminase / (R)-3-amino-2-methylpropionate-pyruvate transaminase: AGXT2; alanine-glyoxylate transaminase / serine-glyoxylate transaminase / serine-pyruvate transaminase: AGXT.
(6) Glycine => L-Serine. 5,10-Methylenetetrahydrofolate + Glycine + H2O <=> Tetrahydrofolate + L-Serine (R00945, EC 2.1.2.1). Catalysed by glycine hydroxymethyltransferase: SHMT1 (136149023), SHMT2 (136167299).
(7) L-Serine + Glyoxylate <=> Hydroxypyruvate + Glycine (R00588, EC 2.6.1.45). Catalysed by alanine-glyoxylate transaminase / serine-glyoxylate transaminase / serine-pyruvate transaminase: AGXT.
(8) Hydroxypyruvate => D-Glycerate. D-Glycerate + NAD+ <=> Hydroxypyruvate + NADH + H+ (R01388, EC 1.1.1.81). Catalysed by glyoxylate/hydroxypyruvate reductase: GRHPR (136148266). Alternatively: D-Glycerate + NADP+ <=> Hydroxypyruvate + NADPH + H+ (R01392, EC 1.1.1.79, 1.1.1.81). Catalysed by glyoxylate/hydroxypyruvate reductase: GRHPR.
(9) D-Glycerate => 3-Phospho-D-glycerate. Reaction R01514. No gene is listed for this step.
(10) From the product of step 7: Glycine => Ammonia. Glycine + Tetrahydrofolate + NAD+ <=> 5,10-Methylenetetrahydrofolate + Ammonia + CO2 + NADH + H+ (R01221, EC 1.4.1.27). Catalysed by glycine cleavage system P protein (glycine dehydrogenase): GLDC (136148542); dihydrolipoyl dehydrogenase: 136164576, DLD (136170689); glycine cleavage system T protein (aminomethyltransferase): AMT (136166829).

[Glyoxylate cycle (module M00012, partly present)]
(1) Acetyl-CoA + Oxaloacetate <=> Citrate. Citrate + CoA <=> Acetyl-CoA + H2O + Oxaloacetate (R00351, EC 2.3.3.1). Catalysed by citrate synthase: CS (136167331).
(2) Citrate <=> cis-Aconitate. Citrate <=> cis-Aconitate + H2O (R01325, EC 4.2.1.3). Catalysed by aconitate hydratase: ACO1 (136148761), ACO2 (136174500).
(3) cis-Aconitate <=> Isocitrate. Isocitrate <=> cis-Aconitate + H2O (R01900, EC 4.2.1.3). Catalysed by aconitate hydratase: ACO1, ACO2.
(4) Isocitrate => Glyoxylate. Reaction R00479. No gene is listed for this step.
(5) Acetyl-CoA + Glyoxylate => (S)-Malate. Reaction R00472 or R00473 then R10612. No gene is listed for this step.
(6) (S)-Malate <=> Oxaloacetate. (S)-Malate + NAD+ <=> Oxaloacetate + NADH + H+ (R00342, EC 1.1.1.37). Catalysed by malate dehydrogenase: MDH1 (136164299); malate dehydrogenase: MDH2 (136160771).

[Further reactions]
* Acetyl-CoA => Acetoacetyl-CoA. 2 Acetyl-CoA <=> CoA + Acetoacetyl-CoA (R00238, EC 2.3.1.9). Catalysed by acetyl-CoA C-acetyltransferase: ACAT2 (136165092), ACAT1 (136174257).
* (2S)-Ethylmalonyl-CoA <=> (2R)-Ethylmalonyl-CoA (R09979, EC 5.1.99.1). Catalysed by methylmalonyl-CoA/ethylmalonyl-CoA epimerase: MCEE.
* Glycolate <=> Glyoxylate. Glycolate + NADP+ <=> Glyoxylate + NADPH + H+ (R00465, EC 1.1.1.79). Catalysed by glyoxylate/hydroxypyruvate reductase: GRHPR.
* L-Glutamate => L-Glutamine. ATP + L-Glutamate + Ammonia <=> ADP + Orthophosphate + L-Glutamine (R00253, EC 6.3.1.2). Catalysed by glutamine synthetase: GLUL (136168548).
* Hydroxypyruvate <=> 2-Hydroxy-3-oxopropanoate (R01394, EC 5.3.1.22). Catalysed by hydroxypyruvate isomerase: HYI (136153213).
* D-Glycerate => 2-Phospho-D-glycerate. D-Glycerate + ATP <=> 2-Phospho-D-glycerate + ADP (R08572, EC 2.7.1.165). Catalysed by glycerate 2-kinase: GLYCTK (136167805).
* Acetate => Acetyl-CoA. ATP + Acetate + CoA <=> AMP + Diphosphate + Acetyl-CoA (R00235, EC 6.2.1.1). Catalysed by acetyl-CoA synthetase: ACSS1 (136159296), ACSS2 (136159533).
* 4-Hydroxy-2-oxoglutarate <=> Pyruvate + Glyoxylate (R00470, EC 4.1.3.16). Catalysed by 4-hydroxy-2-oxoglutarate aldolase: HOGA1 (136160022).
* N-Formylderivatives => Formate. L-Formylkynurenine + H2O <=> Formate + L-Kynurenine (R01959, EC 3.5.1.9). Catalysed by arylformamidase: AFMID (136149732).

[Modules complete in this genome]
* Propanoyl-CoA metabolism, propanoyl-CoA => succinyl-CoA (M00741)
* Glycine cleavage system (M00621)
